A KEGG organism pathway
Organism: Naumovozyma dairenensis (Eukaryotes > Fungi > Ascomycetes > Saccharomycetes)
Derived from the reference map by orthology, which does not show that the pathway is active here.

Reaction sequence 1
(1) Sulfate <=> Adenylyl sulfate. ATP + Sulfate <=> Diphosphate + Adenylyl sulfate (R00529, EC 2.7.7.4). Catalysed by sulfate adenylyltransferase: NDAI0C03020 (NDAI_0C03020).
(2) Adenylyl sulfate => 3'-Phosphoadenylyl sulfate. ATP + Adenylyl sulfate <=> ADP + 3'-Phosphoadenylyl sulfate (R00509, EC 2.7.1.25). Catalysed by adenylylsulfate kinase: NDAI0K02040 (NDAI_0K02040).
(3) 3'-Phosphoadenylyl sulfate => Sulfite. Thioredoxin + 3'-Phosphoadenylyl sulfate <=> Thioredoxin disulfide + Sulfite + Adenosine 3',5'-bisphosphate (R02021, EC 1.8.4.8). Catalysed by phosphoadenosine phosphosulfate reductase: NDAI0J00250 (NDAI_0J00250).
(4) Sulfite <=> Hydrogen sulfide. Hydrogen sulfide + 3 NADP+ + 3 H2O <=> Sulfite + 3 NADPH + 3 H+ (R00858, EC 1.8.1.2). Catalysed by sulfite reductase (NADPH) flavoprotein alpha-component: NDAI0G02080 (NDAI_0G02080); sulfite reductase (NADPH) hemoprotein beta-component: NDAI0J03030 (NDAI_0J03030).

Further reactions
O-Acetyl-L-serine + Hydrogen sulfide => L-Cysteine. O-Acetyl-L-serine + Hydrogen sulfide <=> L-Cysteine + Acetate (R00897, EC 2.5.1.47). Catalysed by cysteine synthase: NDAI0K02590 (NDAI_0K02590); O-acetylhomoserine/O-acetylserine sulfhydrylase: NDAI0D02880 (NDAI_0D02880).
Sulfate <=> Adenylyl sulfate. ADP + Sulfate <=> Orthophosphate + Adenylyl sulfate (R00530, EC 2.7.7.5). Catalysed by sulfate adenylyltransferase (ADP) / ATP adenylyltransferase: NDAI0A00250 (NDAI_0A00250), NDAI0F04610 (NDAI_0F04610).
3'-Phosphoadenylyl sulfate => Adenylyl sulfate. 3'-Phosphoadenylyl sulfate + H2O <=> Adenylyl sulfate + Orthophosphate (R00508, EC 3.1.3.7). Catalysed by 3'(2'), 5'-bisphosphate nucleotidase: NDAI0G02860 (NDAI_0G02860).
O-Succinyl-L-homoserine + Hydrogen sulfide => Succinate + L-Homocysteine. O-Succinyl-L-homoserine + Hydrogen sulfide <=> L-Homocysteine + Succinate (R01288, EC 2.5.1.48). Catalysed by cystathionine gamma-synthase: NDAI0D03260 (NDAI_0D03260).
Thiosulfate => Sulfite. Thiosulfate + Cyanide ion <=> Sulfite + Thiocyanate (R01931, EC 2.8.1.1). Catalysed by thiosulfate/3-mercaptopyruvate sulfurtransferase: NDAI0E01080 (NDAI_0E01080).
L-Homoserine => O-Succinyl-L-homoserine. Succinyl-CoA + L-Homoserine <=> CoA + O-Succinyl-L-homoserine (R01777, EC 2.3.1.46). Catalysed by homoserine O-acetyltransferase/O-succinyltransferase: NDAI0F04270 (NDAI_0F04270).

The pathway described above: Sulfur metabolism - Naumovozyma dairenensis
KEGG pathway ndi00920
Class: Metabolism > Energy metabolism

Modules complete in this genome
Assimilatory sulfate reduction, sulfate => H2S (M00176)
